Organism: Zea mays
Source: MapMan bin assignment (MapMan store resource 537)

Genes assigned to this bin (3):
- LOC541643 (plastidic general dicarboxylate transporter)
- LOC541644 (plastidic general dicarboxylate transporter)
- LOC542560 (oxo-glutarate/malate transporter1)

MapMan bin: Solute transport > carrier-mediated transport > IT superfamily > DASS family > dicarboxylate:malate antiporter (DIT)
Identifier: 24.2.7.1.2
Parent bin: Solute transport > carrier-mediated transport > IT superfamily > DASS family
